Organism: Abiotrophia defectiva ATCC 49176. Proteins placed by automatic annotation (unreviewed entries).

Sub-pathway: UDP-N-acetyl-alpha-D-glucosamine from N-acetyl-alpha-D-glucosamine 1-phosphate
Step 1 of 1: UDP-N-acetylglucosamine diphosphorylase (EC 2.7.7.23); glucosamine-1-phosphate N-acetyltransferase (EC 2.3.1.157). Genes: glmU (GCWU000182_000669, W1Q3Y2)
  N-acetyl-alpha-D-glucosamine 1-phosphate + UTP + H(+) = UDP-N-acetyl-alpha-D-glucosamine + diphosphate [RHEA:13509]
  alpha-D-glucosamine 1-phosphate + acetyl-CoA = N-acetyl-alpha-D-glucosamine 1-phosphate + CoA + H(+) [RHEA:13725]

Pathway: UDP-N-acetyl-alpha-D-glucosamine biosynthesis (nucleotide-sugar biosynthesis) in Abiotrophia defectiva ATCC 49176.
